Pentose phosphate pathway in Fervidobacterium nodosum Rt17 B1
Subsystem of EMBL GEMs Fervidobacterium nodosum Rt17 B1, a genome-scale metabolic model of Fervidobacterium nodosum Rt17 B1. It holds 7 reactions and 7 genes.
The model file names no subsystems; reactions are grouped by the subsystem or pathway that their identifiers have in BiGG, VMH, KEGG or MetaCyc, so a group may be only a fragment of its pathway.

- Alpha-D-Ribose 5-phosphate <=> D-Ribulose 5-phosphate in the cytosol. Ribose-5-phosphate isomerase (EC 5.3.1.6), encoded by WP_011993960.1.
- D-Ribulose 5-phosphate <=> D-Xylulose 5-phosphate in the cytosol. Ribulose 5-phosphate 3-epimerase (EC 5.1.3.1), encoded by WP_011994150.1.
- Alpha-D-Ribose 5-phosphate + D-Xylulose 5-phosphate <=> Glyceraldehyde 3-phosphate + Sedoheptulose 7-phosphate in the cytosol. Transketolase (EC 2.2.1.1), encoded by WP_011994806.1.
- Glyceraldehyde 3-phosphate + Sedoheptulose 7-phosphate <=> D-Erythrose 4-phosphate + D-Fructose 6-phosphate in the cytosol. Transaldolase (EC 2.2.1.2), encoded by WP_011994386.1.
- Sedoheptulose 1,7-bisphosphate <=> Dihydroxyacetone phosphate + D-Erythrose 4-phosphate in the cytosol. Sedoheptulose 1,7-bisphosphate D-glyceraldehyde-3-phosphate-lyase (EC 4.1.2.13), encoded by WP_041256873.1.
- D-Erythrose 4-phosphate + D-Xylulose 5-phosphate <=> D-Fructose 6-phosphate + Glyceraldehyde 3-phosphate in the cytosol. Transketolase (EC 2.2.1.1), encoded by WP_011994806.1.
- ATP + Sedoheptulose 7-phosphate => ADP + H+ + Sedoheptulose 1,7-bisphosphate in the cytosol. Phosphofructokinase (s7p) (EC 2.7.1.11), encoded by WP_011994499.1 or WP_011994698.1.